Organism: Cenchrus purpureus
Source: MapMan bin assignment (PLAZA 5.0)

Component NdhH (2):
GWHGAORA002206, GWHGAORA002271

Component NdhI (1):
GWHGAORA003696

Component NdhJ (3):
GWHGAORA030153, GWHGAORA023300, GWHGAORA054675

Component NdhK (3):
GWHGAORA054674, GWHGAORA030152, GWHGAORA040550

Component NdhL (2):
GWHGAORA064800, GWHGAORA008167

Component NdhM (3):
GWHGAORA022024, GWHGAORA022045, GWHGAORA062479

Component NdhN (2):
GWHGAORA030698, GWHGAORA045674

Component NdhO (2):
GWHGAORA030080, GWHGAORA046296

MapMan bin: Photosynthesis > photophosphorylation > chlororespiration > NADH dehydrogenase-like (NDH) complex > subcomplex A
Identifier: 1.1.8.1.2
Parent bin: Photosynthesis > photophosphorylation > chlororespiration > NADH dehydrogenase-like (NDH) complex
Child terms with annotated genes: Photosynthesis > photophosphorylation > chlororespiration > NADH dehydrogenase-like (NDH) complex > subcomplex A > component NdhH (2); Photosynthesis > photophosphorylation > chlororespiration > NADH dehydrogenase-like (NDH) complex > subcomplex A > component NdhI (1); Photosynthesis > photophosphorylation > chlororespiration > NADH dehydrogenase-like (NDH) complex > subcomplex A > component NdhJ (3); Photosynthesis > photophosphorylation > chlororespiration > NADH dehydrogenase-like (NDH) complex > subcomplex A > component NdhK (3); Photosynthesis > photophosphorylation > chlororespiration > NADH dehydrogenase-like (NDH) complex > subcomplex A > component NdhL (2); Photosynthesis > photophosphorylation > chlororespiration > NADH dehydrogenase-like (NDH) complex > subcomplex A > component NdhM (3); Photosynthesis > photophosphorylation > chlororespiration > NADH dehydrogenase-like (NDH) complex > subcomplex A > component NdhN (2); Photosynthesis > photophosphorylation > chlororespiration > NADH dehydrogenase-like (NDH) complex > subcomplex A > component NdhO (2)
